Cagra.2235s0013 targets (part 4 of 4)
Capsella grandiflora, PlantRegMap

Method: promoter scan with the factor's binding motif, no further support

Genes with the motif in their promoter, continued:
Cagra.13370s0001, Cagra.4395s0185, Cagra.0690s0006, Cagra.2236s0045, Cagra.7993s0010, Cagra.2679s0001, Cagra.0056s0015, Cagra.0402s0024, Cagra.0244s0010, Cagra.2636s0007, Cagra.1361s0001, Cagra.0007s0011, Cagra.0605s0058, Cagra.1891s0012, Cagra.1561s0012, Cagra.4396s0038, Cagra.0906s0003, Cagra.6307s0007, Cagra.16435s0020, Cagra.1914s0001, Cagra.8477s0015, Cagra.1681s0057, Cagra.0897s0061, Cagra.2991s0012, Cagra.1472s0005,
Cagra.1632s0021, Cagra.0342s0042, Cagra.0568s0227, Cagra.11546s0003, Cagra.1917s0001, Cagra.0684s0039, Cagra.0077s0021, Cagra.12206s0008, Cagra.0334s0022, Cagra.7154s0001, Cagra.0683s0004, Cagra.0334s0027, Cagra.0147s0039, Cagra.9568s0003, Cagra.2350s0069, Cagra.2231s0019, Cagra.14303s0005, Cagra.8922s0002, Cagra.3782s0021, Cagra.1718s0021, Cagra.4169s0007, Cagra.0891s0034, Cagra.3467s0013, Cagra.1504s0044, Cagra.6952s0020,
Cagra.3954s0005, Cagra.0891s0037, Cagra.3356s0021, Cagra.11216s0009, Cagra.0594s0011, Cagra.4739s0013, Cagra.4395s0019, Cagra.6594s0007, Cagra.4395s0130, Cagra.0389s0007, Cagra.10840s0006, Cagra.2171s0005, Cagra.6845s0057, Cagra.0003s0014, Cagra.2438s0040, Cagra.12686s0003, Cagra.1364s0008, Cagra.0301s0008, Cagra.1761s0007, Cagra.6254s0008, Cagra.0218s0002, Cagra.0448s0017, Cagra.2515s0010, Cagra.0050s0072, Cagra.6011s0021,
Cagra.8005s0010, Cagra.1642s0027, Cagra.1383s0080, Cagra.2257s0002, Cagra.0301s0032, Cagra.0807s0012, Cagra.0666s0041, Cagra.2515s0048, Cagra.0133s0014, Cagra.1984s0002, Cagra.1226s0076, Cagra.9536s0002, Cagra.4006s0012, Cagra.0239s0074, Cagra.24333s0003, Cagra.6594s0012, Cagra.0596s0034, Cagra.0094s0028, Cagra.3823s0002, Cagra.4268s0007, Cagra.1757s0016, Cagra.1671s0167, Cagra.2179s0046, Cagra.1398s0028, Cagra.0799s0061,
Cagra.0562s0029, Cagra.0683s0003, Cagra.3706s0016, Cagra.1013s0052, Cagra.2374s0007, Cagra.1508s0019, Cagra.1671s0147, Cagra.3807s0005, Cagra.2516s0028, Cagra.0716s0011, Cagra.10399s0005, Cagra.1725s0114, Cagra.1562s0007, Cagra.0160s0003, Cagra.2937s0003, Cagra.0897s0030, Cagra.6777s0024, Cagra.1013s0020, Cagra.0982s0006, Cagra.4063s0005, Cagra.0834s0057, Cagra.2346s0010, Cagra.11583s0002, Cagra.5641s0018, Cagra.1744s0011,
Cagra.1062s0060, Cagra.2913s0009, Cagra.4327s0006, Cagra.1671s0070, Cagra.4396s0008, Cagra.4085s0004, Cagra.1225s0120, Cagra.7865s0009, Cagra.1561s0026, Cagra.1517s0003, Cagra.3706s0061, Cagra.1085s0083, Cagra.0026s0046, Cagra.3671s0001, Cagra.13170s0003, Cagra.14921s0002, Cagra.14988s0001, Cagra.5804s0002, Cagra.2374s0012, Cagra.4169s0001, Cagra.1365s0051, Cagra.4044s0003, Cagra.1036s0047, Cagra.1268s0001, Cagra.3527s0014,
Cagra.0690s0030, Cagra.0578s0020, Cagra.15036s0024, Cagra.3501s0049, Cagra.3706s0013, Cagra.3782s0008, Cagra.11928s0002, Cagra.0084s0004, Cagra.3976s0004, Cagra.2515s0075, Cagra.6952s0003, Cagra.1336s0012, Cagra.17899s0005, Cagra.1013s0063, Cagra.2243s0002, Cagra.8209s0001, Cagra.1517s0043, Cagra.0167s0004, Cagra.10221s0003, Cagra.4326s0010, Cagra.5118s0018, Cagra.2519s0040, Cagra.3402s0002, Cagra.14288s0001, Cagra.2438s0009,
Cagra.3501s0003, Cagra.3262s0004, Cagra.1365s0119, Cagra.0570s0025, Cagra.11598s0003, Cagra.18855s0001, Cagra.0716s0087, Cagra.2935s0018, Cagra.1848s0001, Cagra.1671s0410, Cagra.0568s0162, Cagra.0993s0099, Cagra.1822s0026, Cagra.0352s0031, Cagra.1183s0008, Cagra.0179s0031, Cagra.0568s0009, Cagra.0926s0013, Cagra.0228s0019, Cagra.3132s0011, Cagra.1561s0039, Cagra.17927s0002, Cagra.1655s0020, Cagra.4909s0042, Cagra.1225s0057,
Cagra.0562s0022, Cagra.5416s0003, Cagra.2238s0090, Cagra.0844s0012, Cagra.10304s0026, Cagra.0891s0011, Cagra.2236s0010, Cagra.2662s0008, Cagra.0701s0019, Cagra.12924s0002, Cagra.3802s0002, Cagra.6034s0002, Cagra.0248s0086, Cagra.5414s0001, Cagra.13611s0003, Cagra.0993s0094, Cagra.1642s0010, Cagra.1744s0008, Cagra.0430s0010, Cagra.0255s0015, Cagra.0077s0023, Cagra.0906s0022, Cagra.1822s0087, Cagra.2310s0007, Cagra.0003s0038,
Cagra.10834s0005, Cagra.13316s0002, Cagra.2236s0040, Cagra.1671s0263, Cagra.4909s0049, Cagra.0114s0030, Cagra.0096s0062, Cagra.2007s0019, Cagra.10304s0024, Cagra.1642s0006, Cagra.0402s0064, Cagra.2552s0003, Cagra.6254s0005, Cagra.0255s0022, Cagra.3675s0005, Cagra.1036s0039, Cagra.2346s0021, Cagra.2418s0028, Cagra.25917s0006, Cagra.3132s0007, Cagra.2968s0009, Cagra.0824s0051, Cagra.5118s0014, Cagra.15036s0051, Cagra.1131s0015,
Cagra.10304s0003, Cagra.0117s0008, Cagra.2471s0027, Cagra.8005s0011, Cagra.0248s0076, Cagra.1361s0036, Cagra.1262s0033, Cagra.0094s0018, Cagra.6327s0001, Cagra.0380s0019, Cagra.3126s0022, Cagra.0094s0027, Cagra.1317s0077, Cagra.4006s0002, Cagra.2662s0010, Cagra.0686s0084, Cagra.1390s0003, Cagra.0909s0029, Cagra.2468s0005, Cagra.3807s0013, Cagra.6952s0009, Cagra.9781s0009, Cagra.3166s0042, Cagra.1317s0019, Cagra.5647s0001,
Cagra.3364s0004, Cagra.1085s0042, Cagra.1508s0081, Cagra.0802s0012, Cagra.0096s0067, Cagra.1336s0017, Cagra.10427s0030, Cagra.1626s0021, Cagra.21181s0002, Cagra.0096s0041, Cagra.1383s0042, Cagra.0418s0018, Cagra.2374s0048, Cagra.7529s0001, Cagra.1968s0157, Cagra.0684s0005, Cagra.0799s0034, Cagra.3356s0035, Cagra.0664s0076, Cagra.2179s0010, Cagra.1642s0080, Cagra.6314s0001, Cagra.3501s0063, Cagra.0096s0047, Cagra.2897s0005,
Cagra.8326s0001, Cagra.12607s0002, Cagra.10176s0002, Cagra.6943s0008, Cagra.0062s0031, Cagra.2179s0029, Cagra.1562s0027, Cagra.0096s0007, Cagra.2197s0032, Cagra.2516s0013, Cagra.19572s0003, Cagra.0342s0035, Cagra.4006s0032, Cagra.10303s0003, Cagra.0876s0023, Cagra.2027s0010, Cagra.0495s0032, Cagra.0050s0063, Cagra.2248s0021, Cagra.1954s0021, Cagra.1838s0014, Cagra.0628s0004, Cagra.1504s0064, Cagra.1415s0014, Cagra.3356s0059,
Cagra.8545s0002, Cagra.0096s0086, Cagra.0846s0023, Cagra.1597s0004, Cagra.1110s0008, Cagra.0751s0022, Cagra.1013s0001, Cagra.1225s0071, Cagra.10304s0009, Cagra.4239s0008, Cagra.0808s0012, Cagra.20992s0001, Cagra.8632s0008, Cagra.6845s0011, Cagra.0448s0049, Cagra.1777s0003, Cagra.13895s0001, Cagra.5118s0019, Cagra.6254s0031, Cagra.1195s0004, Cagra.14522s0005, Cagra.0228s0029, Cagra.3678s0002, Cagra.1195s0002, Cagra.3706s0023,
Cagra.1968s0082, Cagra.1671s0138, Cagra.2329s0004, Cagra.2566s0011, Cagra.2281s0031, Cagra.2179s0021, Cagra.28108s0001, Cagra.16070s0004, Cagra.1517s0013, Cagra.2692s0019, Cagra.2468s0009, Cagra.5058s0008, Cagra.1838s0010, Cagra.0239s0025, Cagra.2935s0015, Cagra.0179s0015, Cagra.1626s0055, Cagra.19171s0002, Cagra.0380s0050, Cagra.19594s0003, Cagra.1954s0005, Cagra.1225s0072, Cagra.2240s0027, Cagra.4431s0004, Cagra.1960s0009,
Cagra.1150s0005, Cagra.8915s0001, Cagra.3704s0005, Cagra.2230s0001, Cagra.2238s0077, Cagra.9415s0004, Cagra.1822s0011, Cagra.4006s0039, Cagra.0698s0029, Cagra.4686s0001, Cagra.1415s0008, Cagra.9501s0005, Cagra.0568s0140, Cagra.0248s0066, Cagra.0853s0005, Cagra.1961s0002, Cagra.7102s0003, Cagra.0664s0066, Cagra.22463s0002, Cagra.3501s0100, Cagra.0487s0009, Cagra.0173s0014, Cagra.0288s0001, Cagra.0255s0044, Cagra.0796s0024,
Cagra.1681s0010, Cagra.0239s0059, Cagra.1968s0121, Cagra.0154s0017, Cagra.0096s0072, Cagra.0456s0003, Cagra.6254s0001, Cagra.0050s0112, Cagra.3375s0005, Cagra.3501s0122, Cagra.1013s0022, Cagra.1013s0059, Cagra.3432s0005, Cagra.3706s0045, Cagra.2238s0022, Cagra.6160s0022, Cagra.6942s0001, Cagra.2179s0057, Cagra.1725s0050, Cagra.3434s0008, Cagra.0551s0009, Cagra.0562s0024, Cagra.0179s0013, Cagra.0613s0006, Cagra.0301s0059,
Cagra.0629s0002, Cagra.1690s0004, Cagra.1968s0066, Cagra.0635s0039, Cagra.0802s0013, Cagra.4153s0009, Cagra.1718s0011, Cagra.0993s0021, Cagra.15822s0004, Cagra.1850s0004, Cagra.1008s0003, Cagra.0568s0193, Cagra.6952s0016, Cagra.2848s0074, Cagra.1508s0171, Cagra.0448s0032, Cagra.12562s0002, Cagra.6133s0003, Cagra.4011s0002, Cagra.0202s0025, Cagra.1670s0009, Cagra.10613s0002, Cagra.0834s0041, Cagra.3262s0008, Cagra.1961s0040,
Cagra.0495s0033, Cagra.6622s0015, Cagra.1725s0092, Cagra.1914s0013, Cagra.0622s0009, Cagra.0007s0068, Cagra.2175s0021, Cagra.6777s0005, Cagra.0483s0043, Cagra.2252s0014, Cagra.7053s0002, Cagra.13389s0015, Cagra.2064s0007, Cagra.0751s0008, Cagra.1317s0043, Cagra.0402s0034, Cagra.0430s0014, Cagra.3166s0038, Cagra.2179s0005, Cagra.1225s0034, Cagra.1194s0021, Cagra.0062s0038, Cagra.4354s0013, Cagra.0926s0099, Cagra.0139s0005,
Cagra.1629s0090, Cagra.1725s0056, Cagra.2374s0041, Cagra.0686s0074, Cagra.8967s0005, Cagra.8444s0001, Cagra.4686s0006, Cagra.0483s0046, Cagra.2235s0016, Cagra.1629s0009, Cagra.3166s0053, Cagra.7786s0010, Cagra.4306s0018, Cagra.4395s0060, Cagra.0897s0062, Cagra.8698s0003, Cagra.4586s0008, Cagra.1085s0010, Cagra.0578s0016, Cagra.1655s0043, Cagra.8477s0012, Cagra.1225s0025, Cagra.0542s0023, Cagra.2636s0026, Cagra.0712s0029,
Cagra.4395s0023, Cagra.1225s0013, Cagra.1013s0071, Cagra.1383s0038, Cagra.2956s0001, Cagra.0804s0009, Cagra.0114s0005, Cagra.0202s0016, Cagra.1671s0194, Cagra.4091s0031, Cagra.2493s0001, Cagra.1777s0028, Cagra.22543s0001, Cagra.12046s0003, Cagra.1707s0011, Cagra.3126s0014, Cagra.2637s0009, Cagra.13905s0002, Cagra.3807s0009, Cagra.3694s0005, Cagra.1365s0109, Cagra.2306s0037, Cagra.3501s0021, Cagra.0568s0225, Cagra.1148s0008,
Cagra.0301s0102, Cagra.15036s0026, Cagra.0631s0005, Cagra.0932s0015, Cagra.0664s0081, Cagra.0430s0042, Cagra.6943s0031, Cagra.2848s0050, Cagra.1013s0034, Cagra.1757s0023, Cagra.0534s0025, Cagra.0448s0011, Cagra.0086s0039, Cagra.0568s0192, Cagra.3930s0003, Cagra.2622s0042, Cagra.1383s0050, Cagra.0909s0003, Cagra.6722s0004, Cagra.1361s0035, Cagra.0824s0014, Cagra.0068s0005, Cagra.3356s0041, Cagra.1125s0004, Cagra.0894s0009,
Cagra.4894s0023, Cagra.1536s0006, Cagra.1671s0277, Cagra.2117s0068, Cagra.11220s0008, Cagra.6372s0011, Cagra.1535s0008, Cagra.5647s0035, Cagra.18315s0006, Cagra.15986s0001, Cagra.1742s0016, Cagra.0147s0064, Cagra.8372s0002, Cagra.1194s0020, Cagra.0612s0064, Cagra.1995s0005, Cagra.14503s0002, Cagra.0342s0043, Cagra.4849s0013, Cagra.0205s0003, Cagra.1629s0029, Cagra.1361s0037, Cagra.1772s0026, Cagra.1632s0032, Cagra.4082s0015,
Cagra.0263s0020, Cagra.1043s0008, Cagra.7999s0006, Cagra.5164s0002, Cagra.5414s0023, Cagra.1632s0037, Cagra.0993s0012, Cagra.10160s0001, Cagra.3356s0011, Cagra.4622s0004, Cagra.0389s0001, Cagra.27134s0001, Cagra.2181s0010, Cagra.0402s0082, Cagra.0666s0017, Cagra.0878s0009, Cagra.7094s0012, Cagra.5575s0006, Cagra.1305s0003, Cagra.1508s0157, Cagra.0316s0008, Cagra.3467s0022, Cagra.0993s0056, Cagra.2236s0024, Cagra.4082s0025,
Cagra.4849s0015, Cagra.1671s0060, Cagra.0985s0003, Cagra.1561s0030, Cagra.1772s0013, Cagra.19572s0002, Cagra.0096s0060, Cagra.0635s0048, Cagra.0799s0107, Cagra.6704s0008, Cagra.0946s0006, Cagra.1595s0033, Cagra.1561s0049, Cagra.1383s0056, Cagra.7865s0013, Cagra.0096s0029, Cagra.1629s0012, Cagra.13170s0006, Cagra.2238s0028, Cagra.0569s0003, Cagra.0706s0009, Cagra.1671s0386, Cagra.2636s0001, Cagra.0133s0007, Cagra.6925s0001,
Cagra.3501s0102, Cagra.4457s0001, Cagra.2848s0068, Cagra.6624s0021, Cagra.0026s0073, Cagra.5641s0012, Cagra.1194s0022, Cagra.2117s0023, Cagra.1995s0014, Cagra.1508s0025, Cagra.0568s0108, Cagra.1225s0043, Cagra.5751s0001, Cagra.8005s0021, Cagra.1582s0024, Cagra.1383s0054, Cagra.20893s0004, Cagra.9801s0012, Cagra.0202s0018, Cagra.0952s0015, Cagra.7654s0008, Cagra.1695s0023, Cagra.0824s0070, Cagra.7094s0014, Cagra.1629s0030,
Cagra.1148s0007, Cagra.0483s0050, Cagra.7526s0001, Cagra.1189s0005, Cagra.1194s0066, Cagra.1036s0031, Cagra.0049s0001, Cagra.5070s0016, Cagra.4491s0013, Cagra.18315s0008, Cagra.0114s0014, Cagra.4326s0001, Cagra.0316s0027, Cagra.1718s0016, Cagra.0686s0010, Cagra.1305s0019, Cagra.1131s0008, Cagra.0578s0024, Cagra.0430s0035, Cagra.0537s0011, Cagra.1561s0002, Cagra.0228s0066, Cagra.1365s0025, Cagra.12402s0001, Cagra.3839s0003,
Cagra.1569s0010, Cagra.18800s0005, Cagra.0753s0008, Cagra.1655s0008, Cagra.2481s0016, Cagra.1361s0052, Cagra.6054s0005, Cagra.8967s0012, Cagra.0418s0004, Cagra.3790s0007, Cagra.1268s0044, Cagra.6160s0001, Cagra.8085s0006, Cagra.1194s0053, Cagra.3519s0030, Cagra.6368s0004, Cagra.2350s0031, Cagra.0943s0007, Cagra.14794s0001, Cagra.0342s0032, Cagra.0288s0011, Cagra.0448s0010, Cagra.20132s0003, Cagra.1670s0016, Cagra.0342s0029,
Cagra.2252s0018, Cagra.25060s0001, Cagra.2848s0087, Cagra.0134s0005, Cagra.19572s0006, Cagra.2238s0041, Cagra.3474s0010, Cagra.1317s0053, Cagra.1671s0213, Cagra.0792s0004, Cagra.0578s0054, Cagra.0228s0037, Cagra.1508s0055, Cagra.2925s0044, Cagra.0402s0036, Cagra.0110s0012, Cagra.1642s0075, Cagra.0645s0034, Cagra.2097s0009, Cagra.1226s0084, Cagra.6952s0006, Cagra.0629s0024, Cagra.4354s0004, Cagra.1629s0074, Cagra.0534s0038,
Cagra.0551s0055, Cagra.2027s0009, Cagra.2793s0004, Cagra.0566s0012, Cagra.2704s0002, Cagra.24457s0001, Cagra.8005s0003, Cagra.0448s0009, Cagra.3501s0080, Cagra.2238s0108, Cagra.2519s0044, Cagra.2481s0007, Cagra.3744s0006, Cagra.0114s0019, Cagra.3745s0019, Cagra.0133s0072, Cagra.3617s0001, Cagra.0316s0043, Cagra.2007s0029, Cagra.0888s0029, Cagra.1822s0056, Cagra.0917s0065, Cagra.0844s0024, Cagra.1424s0001, Cagra.1246s0002,
Cagra.1383s0001, Cagra.0062s0028, Cagra.1536s0004, Cagra.0769s0003, Cagra.3364s0011, Cagra.1655s0002, Cagra.0503s0010, Cagra.0787s0010, Cagra.1561s0059, Cagra.4845s0013, Cagra.1317s0020, Cagra.4003s0033, Cagra.0799s0091, Cagra.4923s0004, Cagra.11786s0009, Cagra.0434s0049, Cagra.7750s0002, Cagra.1889s0014, Cagra.0792s0003, Cagra.8966s0001, Cagra.4137s0029, Cagra.10922s0001, Cagra.1255s0003, Cagra.20883s0001, Cagra.10032s0001,
Cagra.0698s0012, Cagra.1189s0003, Cagra.2026s0002, Cagra.1850s0024, Cagra.1317s0059, Cagra.3823s0018, Cagra.4331s0003, Cagra.2181s0003, Cagra.1148s0017, Cagra.3675s0012, Cagra.7094s0022, Cagra.0716s0003, Cagra.12206s0013, Cagra.1777s0027, Cagra.3501s0136, Cagra.0542s0010, Cagra.2961s0028, Cagra.2236s0007, Cagra.1226s0052, Cagra.0909s0032, Cagra.9571s0002, Cagra.2374s0040, Cagra.1655s0039, Cagra.5118s0034, Cagra.0993s0023,
Cagra.1508s0065, Cagra.0612s0052, Cagra.6942s0034, Cagra.3501s0007, Cagra.2460s0018, Cagra.4003s0043, Cagra.2257s0001, Cagra.23565s0008, Cagra.6133s0016, Cagra.19572s0004, Cagra.0056s0019, Cagra.14711s0004, Cagra.0434s0025, Cagra.6160s0038, Cagra.1013s0021, Cagra.1968s0136, Cagra.0301s0034, Cagra.2315s0002, Cagra.4097s0001, Cagra.3706s0036, Cagra.1036s0004, Cagra.0691s0007, Cagra.3631s0016, Cagra.0402s0033, Cagra.3501s0022,
Cagra.25238s0001, Cagra.3364s0013, Cagra.2346s0014, Cagra.17944s0002, Cagra.3542s0003, Cagra.16435s0004, Cagra.5641s0022, Cagra.1671s0377, Cagra.0824s0043, Cagra.4491s0004, Cagra.5597s0001, Cagra.0846s0005, Cagra.1725s0119, Cagra.0248s0058, Cagra.0050s0020, Cagra.0891s0002, Cagra.1383s0043, Cagra.0629s0012, Cagra.1305s0008, Cagra.6845s0037, Cagra.0228s0047, Cagra.4497s0016, Cagra.2675s0004, Cagra.0248s0085, Cagra.1671s0012,
Cagra.0147s0051, Cagra.1626s0040, Cagra.0114s0063, Cagra.4395s0097, Cagra.0003s0006, Cagra.6400s0003, Cagra.2174s0002, Cagra.1934s0003, Cagra.1194s0070, Cagra.5770s0003, Cagra.4922s0001, Cagra.13847s0002, Cagra.7309s0005, Cagra.1472s0007, Cagra.0666s0022, Cagra.2848s0057, Cagra.4395s0058, Cagra.1365s0085, Cagra.1618s0008, Cagra.6420s0004, Cagra.12076s0005, Cagra.1365s0005, Cagra.1725s0073, Cagra.0147s0019, Cagra.0179s0037,
Cagra.4902s0005, Cagra.0084s0067, Cagra.0487s0003, Cagra.0824s0117, Cagra.0716s0093, Cagra.2961s0027, Cagra.18121s0006, Cagra.0844s0004, Cagra.21675s0001, Cagra.1642s0052, Cagra.1671s0030, Cagra.0716s0047, Cagra.2481s0003, Cagra.7862s0001, Cagra.1671s0276, Cagra.1696s0022, Cagra.5742s0019, Cagra.1714s0003, Cagra.4491s0007, Cagra.9217s0021, Cagra.23159s0002, Cagra.1772s0024, Cagra.2495s0009, Cagra.0133s0018, Cagra.1261s0012,
Cagra.7090s0002, Cagra.2771s0006, Cagra.0430s0051, Cagra.0433s0003, Cagra.1189s0031, Cagra.13768s0013, Cagra.1873s0011, Cagra.1725s0037, Cagra.0926s0014, Cagra.4354s0023, Cagra.11546s0005, Cagra.3373s0055, Cagra.11974s0002, Cagra.0316s0039, Cagra.0834s0054, Cagra.2622s0017, Cagra.12609s0003, Cagra.0897s0073, Cagra.0824s0106, Cagra.4243s0008, Cagra.1681s0015, Cagra.0824s0017, Cagra.0133s0040, Cagra.4153s0001, Cagra.2350s0024,
Cagra.1131s0009, Cagra.1262s0019, Cagra.0050s0091, Cagra.6845s0055, Cagra.0380s0082, Cagra.5070s0022, Cagra.4395s0195, Cagra.1390s0025, Cagra.15036s0001, Cagra.2625s0009, Cagra.4290s0018, Cagra.0483s0086, Cagra.2171s0004, Cagra.3568s0002, Cagra.2991s0051, Cagra.5647s0057, Cagra.6594s0017, Cagra.1757s0005, Cagra.3675s0010, Cagra.0016s0003, Cagra.3356s0056, Cagra.16778s0001, Cagra.1194s0057, Cagra.0753s0025, Cagra.1310s0001,
Cagra.8164s0010, Cagra.0147s0025, Cagra.16435s0003, Cagra.1968s0111, Cagra.8551s0005, Cagra.3696s0004, Cagra.0844s0017, Cagra.24488s0002, Cagra.0445s0001, Cagra.0050s0076, Cagra.1725s0065, Cagra.2771s0012, Cagra.4091s0022, Cagra.0567s0029, Cagra.3641s0025, Cagra.3366s0006, Cagra.0686s0018, Cagra.2381s0004, Cagra.1504s0014, Cagra.1390s0015, Cagra.0812s0016, Cagra.0352s0019, Cagra.4554s0001, Cagra.1361s0012, Cagra.0925s0051,
Cagra.2350s0046, Cagra.12686s0002, Cagra.1225s0007, Cagra.2281s0025, Cagra.2471s0053, Cagra.2236s0005, Cagra.2625s0004, Cagra.0316s0063, Cagra.3165s0001, Cagra.6400s0009, Cagra.0216s0017, Cagra.0202s0021, Cagra.2453s0012, Cagra.27717s0001, Cagra.0086s0064, Cagra.2418s0034, Cagra.0277s0029, Cagra.0248s0114, Cagra.1968s0083, Cagra.17899s0002, Cagra.0404s0007, Cagra.2175s0022, Cagra.2238s0060, Cagra.14900s0005, Cagra.0684s0042,
Cagra.23565s0009, Cagra.6624s0025, Cagra.0239s0034, Cagra.2418s0001, Cagra.5627s0005, Cagra.2098s0065, Cagra.1383s0077, Cagra.3373s0019, Cagra.0202s0003, Cagra.0821s0001, Cagra.0834s0008, Cagra.3346s0017, Cagra.3696s0010, Cagra.5497s0018, Cagra.3457s0001, Cagra.0926s0027, Cagra.0534s0032, Cagra.0922s0006, Cagra.0402s0073, Cagra.1696s0017, Cagra.3392s0011, Cagra.1535s0012, Cagra.0578s0082, Cagra.1822s0081, Cagra.0834s0032,
Cagra.0086s0061, Cagra.3346s0006, Cagra.5414s0048, Cagra.0897s0044, Cagra.3359s0002, Cagra.0202s0010, Cagra.1873s0005, Cagra.0483s0068, Cagra.0690s0023, Cagra.8658s0002, Cagra.0050s0135, Cagra.16533s0001, Cagra.0860s0008, Cagra.0736s0043, Cagra.7534s0004, Cagra.2097s0033, Cagra.6748s0004, Cagra.0483s0081, Cagra.6263s0011, Cagra.3823s0006, Cagra.6170s0019, Cagra.3527s0060, Cagra.0434s0036, Cagra.1671s0285, Cagra.2636s0023,
Cagra.0558s0004, Cagra.0914s0012, Cagra.0026s0021, Cagra.3519s0031, Cagra.21548s0003, Cagra.0084s0002, Cagra.1642s0078, Cagra.1383s0039, Cagra.1361s0068, Cagra.4031s0010, Cagra.0434s0043, Cagra.11546s0010, Cagra.2179s0030, Cagra.10304s0004, Cagra.1968s0113, Cagra.5058s0005, Cagra.5647s0052, Cagra.7354s0001, Cagra.1264s0012, Cagra.0447s0016, Cagra.1968s0154, Cagra.0701s0009, Cagra.3418s0003, Cagra.7786s0003, Cagra.3756s0013,
Cagra.1085s0037, Cagra.0946s0022, Cagra.0050s0101, Cagra.0007s0084, Cagra.2315s0011, Cagra.10840s0014, Cagra.0050s0109, Cagra.27427s0002, Cagra.4431s0007, Cagra.0216s0010, Cagra.0551s0056, Cagra.0248s0002, Cagra.11298s0003, Cagra.2692s0017, Cagra.0096s0026, Cagra.1398s0013, Cagra.0026s0020, Cagra.0824s0120, Cagra.0094s0030, Cagra.1043s0033, Cagra.0342s0041, Cagra.1365s0023, Cagra.2481s0002, Cagra.0160s0005, Cagra.1261s0023,
Cagra.2192s0003, Cagra.18092s0001, Cagra.2418s0006, Cagra.5323s0008, Cagra.1961s0024, Cagra.8563s0006, Cagra.0228s0070, Cagra.0608s0014, Cagra.2310s0012, Cagra.0147s0069, Cagra.3954s0035, Cagra.0248s0072, Cagra.13886s0002, Cagra.10840s0011, Cagra.2007s0008, Cagra.0612s0012, Cagra.2306s0010, Cagra.1984s0001, Cagra.5575s0009, Cagra.0891s0065, Cagra.4395s0201, Cagra.7395s0001, Cagra.4195s0009, Cagra.1777s0006, Cagra.5996s0004,
Cagra.1696s0003, Cagra.7993s0011, Cagra.1195s0013, Cagra.3745s0002, Cagra.2662s0009, Cagra.3954s0004, Cagra.2240s0001, Cagra.12385s0009, Cagra.2350s0081, Cagra.0086s0041, Cagra.2515s0005, Cagra.1390s0029, Cagra.1157s0032, Cagra.2848s0045, Cagra.2236s0015, Cagra.2374s0039, Cagra.0380s0083, Cagra.3166s0070, Cagra.0844s0021, Cagra.1968s0058, Cagra.2783s0001, Cagra.6624s0028, Cagra.1671s0217, Cagra.1504s0043, Cagra.3373s0001,
Cagra.1968s0142, Cagra.1226s0050, Cagra.0003s0013, Cagra.12428s0002, Cagra.7352s0007, Cagra.0946s0005, Cagra.0716s0088, Cagra.0542s0030, Cagra.0716s0044, Cagra.2420s0016, Cagra.2111s0003, Cagra.0570s0028, Cagra.2519s0014, Cagra.0434s0004, Cagra.0380s0081, Cagra.1508s0147, Cagra.0701s0022, Cagra.2614s0001, Cagra.0860s0006, Cagra.6011s0016, Cagra.0402s0025, Cagra.0757s0001, Cagra.0690s0013, Cagra.1317s0066, Cagra.0001s0026,
Cagra.0570s0015, Cagra.1695s0007, Cagra.30114s0001, Cagra.3517s0050, Cagra.0050s0128, Cagra.15018s0001, Cagra.4247s0025, Cagra.0114s0025, Cagra.0352s0034, Cagra.0894s0015, Cagra.5641s0031, Cagra.4153s0021, Cagra.8632s0015, Cagra.1777s0002, Cagra.1517s0039, Cagra.0114s0037, Cagra.1945s0015, Cagra.1595s0012, Cagra.1914s0006, Cagra.1681s0045, Cagra.0596s0038, Cagra.0158s0002, Cagra.4273s0006, Cagra.4137s0014, Cagra.13025s0003,
Cagra.3501s0020, Cagra.15822s0008, Cagra.0050s0090, Cagra.3356s0009, Cagra.0568s0173, Cagra.1157s0025, Cagra.0239s0072, Cagra.0417s0018, Cagra.1372s0031, Cagra.1361s0007, Cagra.3782s0011, Cagra.1226s0012, Cagra.3181s0024, Cagra.2383s0006, Cagra.3501s0013, Cagra.1671s0069, Cagra.2350s0032, Cagra.5414s0020, Cagra.0998s0010, Cagra.0179s0041, Cagra.0239s0052, Cagra.0133s0077, Cagra.1582s0025, Cagra.0248s0071, Cagra.2438s0037,
Cagra.3519s0022, Cagra.2455s0005, Cagra.4003s0012, Cagra.0701s0029, Cagra.0712s0007, Cagra.2849s0016, Cagra.0086s0028, Cagra.4553s0023, Cagra.0753s0035, Cagra.4909s0011, Cagra.0926s0104, Cagra.1750s0004, Cagra.7809s0001, Cagra.2207s0002, Cagra.11902s0001, Cagra.4031s0019, Cagra.2471s0050, Cagra.1632s0019, Cagra.1443s0004, Cagra.1150s0024, Cagra.0352s0012, Cagra.0114s0004, Cagra.0306s0003, Cagra.5118s0024, Cagra.17293s0002,
Cagra.0551s0007, Cagra.1671s0122, Cagra.0301s0025, Cagra.4399s0008, Cagra.5447s0001, Cagra.0664s0044, Cagra.2374s0052, Cagra.0891s0076, Cagra.8649s0002, Cagra.8477s0008, Cagra.1632s0038, Cagra.0799s0073, Cagra.0147s0031, Cagra.12057s0001, Cagra.0568s0093, Cagra.9553s0010, Cagra.1945s0001, Cagra.5120s0018, Cagra.0932s0012, Cagra.0104s0007, Cagra.0483s0051, Cagra.0484s0002, Cagra.1043s0041, Cagra.8641s0003, Cagra.1508s0057,
Cagra.3356s0027, Cagra.3346s0009, Cagra.0202s0070, Cagra.0551s0042, Cagra.2692s0010, Cagra.2625s0017, Cagra.1671s0004, Cagra.1613s0015, Cagra.0096s0076, Cagra.0605s0017, Cagra.0917s0028, Cagra.10374s0002, Cagra.0263s0011, Cagra.0084s0051, Cagra.25489s0003, Cagra.3467s0031, Cagra.1033s0001, Cagra.5641s0017, Cagra.3841s0003, Cagra.0402s0032, Cagra.1968s0002, Cagra.7865s0004, Cagra.0248s0052, Cagra.1398s0020, Cagra.3706s0038,
Cagra.3793s0005, Cagra.11372s0001, Cagra.4348s0001, Cagra.5905s0003, Cagra.4243s0013, Cagra.1095s0001, Cagra.0068s0014, Cagra.2961s0039, Cagra.0248s0067, Cagra.0316s0074, Cagra.1626s0010, Cagra.0001s0027, Cagra.2197s0036, Cagra.6651s0001, Cagra.0434s0016, Cagra.0483s0069, Cagra.2171s0016, Cagra.2098s0066, Cagra.1451s0013, Cagra.6011s0007, Cagra.1268s0056, Cagra.3501s0004, Cagra.0096s0039, Cagra.4093s0002, Cagra.0096s0028,
Cagra.0312s0001, Cagra.0684s0010, Cagra.0605s0062, Cagra.0154s0031, Cagra.2098s0019, Cagra.5118s0025, Cagra.0263s0004, Cagra.0114s0062, Cagra.2968s0010, Cagra.0542s0058, Cagra.4497s0013, Cagra.2230s0008, Cagra.5278s0002, Cagra.1504s0052, Cagra.2175s0028, Cagra.2848s0015, Cagra.1671s0348, Cagra.0050s0023, Cagra.0820s0004, Cagra.0430s0062, Cagra.0690s0028, Cagra.2494s0004, Cagra.4694s0008, Cagra.3125s0011, Cagra.0736s0036,
Cagra.16771s0006, Cagra.1004s0004, Cagra.0562s0008, Cagra.0277s0022, Cagra.6777s0009, Cagra.1225s0110, Cagra.16391s0001, Cagra.11327s0005, Cagra.0007s0032, Cagra.0495s0066, Cagra.0799s0086, Cagra.0096s0043, Cagra.0925s0061, Cagra.4091s0012, Cagra.2178s0004, Cagra.2179s0049, Cagra.2495s0029, Cagra.3823s0004, Cagra.0605s0059, Cagra.4003s0035, Cagra.0064s0002, Cagra.2007s0018, Cagra.1085s0075, Cagra.1226s0037, Cagra.8996s0014,
Cagra.0684s0012, Cagra.2240s0009, Cagra.0380s0033, Cagra.19572s0005, Cagra.3954s0032, Cagra.1211s0016, Cagra.1945s0005, Cagra.2848s0086, Cagra.15330s0002, Cagra.1822s0060, Cagra.2767s0002, Cagra.2238s0067, Cagra.0568s0207, Cagra.0612s0071, Cagra.0736s0002, Cagra.15822s0006, Cagra.2179s0020, Cagra.8209s0003, Cagra.2519s0052, Cagra.6788s0003, Cagra.2098s0046, Cagra.0484s0005, Cagra.1062s0001, Cagra.9566s0001, Cagra.0301s0028,
Cagra.0568s0142, Cagra.16943s0005, Cagra.1504s0070, Cagra.0926s0076, Cagra.5560s0001, Cagra.0846s0015, Cagra.0210s0009, Cagra.5862s0020, Cagra.2381s0013, Cagra.4908s0001, Cagra.2471s0016, Cagra.0391s0004, Cagra.6942s0011, Cagra.15036s0036, Cagra.0796s0015, Cagra.1968s0110, Cagra.0897s0034, Cagra.1062s0044, Cagra.0316s0077, Cagra.4268s0012, Cagra.10399s0003, Cagra.0084s0055, Cagra.1671s0109, Cagra.0876s0033, Cagra.3501s0139,
Cagra.0277s0021, Cagra.0380s0001, Cagra.6845s0078, Cagra.0650s0008, Cagra.0844s0023, Cagra.1194s0049, Cagra.0568s0206, Cagra.7094s0007, Cagra.1632s0017, Cagra.0301s0031, Cagra.0027s0001, Cagra.3434s0001, Cagra.1225s0063, Cagra.0736s0012, Cagra.0664s0060, Cagra.0645s0028, Cagra.4153s0019, Cagra.1670s0021, Cagra.8477s0010, Cagra.7993s0012, Cagra.0265s0002, Cagra.1658s0011, Cagra.1043s0002, Cagra.0027s0005, Cagra.1033s0010,
Cagra.0635s0009, Cagra.0844s0001, Cagra.6011s0009, Cagra.4235s0004, Cagra.5392s0002, Cagra.9457s0001, Cagra.6622s0007, Cagra.5494s0018, Cagra.0824s0089, Cagra.1595s0008, Cagra.2374s0030, Cagra.2420s0005, Cagra.10421s0003, Cagra.14108s0001, Cagra.28253s0002, Cagra.2104s0031, Cagra.1336s0014, Cagra.4396s0076, Cagra.4698s0002, Cagra.4091s0001, Cagra.0917s0086, Cagra.1008s0004, Cagra.1517s0015, Cagra.4205s0001, Cagra.2238s0076,
Cagra.3517s0053, Cagra.1981s0032, Cagra.0316s0076, Cagra.0342s0010, Cagra.1629s0023, Cagra.0876s0012, Cagra.11502s0004, Cagra.0380s0071, Cagra.6164s0001, Cagra.0434s0031, Cagra.0897s0043, Cagra.2181s0011, Cagra.1742s0047, Cagra.0570s0007, Cagra.3648s0001, Cagra.0666s0011, Cagra.4297s0004, Cagra.3782s0024, Cagra.1157s0026, Cagra.0495s0074, Cagra.1725s0088, Cagra.0301s0021
